D-ribose degradation in Halogranum amylolyticum

Class: Carbohydrate metabolism. Proteins placed by automatic annotation (unreviewed entries).

Sub-pathway: D-ribose 5-phosphate from beta-D-ribopyranose
Step 2 of 2: ribokinase (EC 2.7.1.15). Genes: rbsK (SAMN04487948_101261, A0A1H8N261)
  D-ribose + ATP = D-ribose 5-phosphate + ADP + H(+) [RHEA:13697]
